L-serine biosynthesis in Trametes coccinea BRFM310

Class: Amino-acid biosynthesis. Proteins placed by automatic annotation (unreviewed entries).

Sub-pathway: L-serine from 3-phospho-D-glycerate
Step 2 of 3: phosphoserine transaminase (EC 2.6.1.52). Genes: PYCCODRAFT_1373854 (A0A1Y2ID75)
  O-phospho-L-serine + 2-oxoglutarate = 3-phosphooxypyruvate + L-glutamate [RHEA:14329]
  4-(phosphooxy)-L-threonine + 2-oxoglutarate = (R)-3-hydroxy-2-oxo-4-phosphooxybutanoate + L-glutamate [RHEA:16573]
